A KEGG organism pathway
Organism: Rhizobium tropici (Prokaryotes > Bacteria > Alphaproteobacteria > Rhizobium)
Genes are placed on KEGG's reference pathway by orthology. The organism may not use every step.

Interactions and regulation (reference wiring, genes placed by orthology):
- Key: -> activation, -| inhibition, => induced expression, =| repressed expression, --- binding, -+- dissociation, ..> indirect effect, -/- lost interaction, ... state change.
- traIa/traIb is linked to traRa/traRb via N-(3-Oxooctanoyl)homoserine lactone
- traRa/traRb => traIa/traIb; trbBa group (trbBa, trbBb, trbCa, trbCb, trbDa, trbDb, trbEa, trbEb, trbJa, trbJb, trbKa, trbLa, trbLb, trbFa, trbFb, trbGa, trbGb, trbHa, trbHb, trbIa, trbIb)
- traMa/traMb -| traRa/traRb
- traRa/traRb => traMa/traMb

Genes:
- RTCIAT899_CH08690: protein hfq [K03666]
- RTCIAT899_CH04875: 3-deoxy-7-phosphoheptulonate synthase [K01626; EC 2.5.1.54]
- RTCIAT899_CH10165: 3-deoxy-7-phosphoheptulonate synthase [K01626; EC 2.5.1.54]
- RTCIAT899_CH10825: phenazine biosynthesis protein PhzF family [K06998; EC 5.3.3.17]
- RTCIAT899_CH14815: phenazine biosynthesis protein PhzF family [K06998; EC 5.3.3.17]
- kdpE (RTCIAT899_PC04060): KDP operon transcriptional regulatory protein KdpE [K07667]
- RTCIAT899_CH18110: N-acyl homoserine lactone receptor [K07782]
- traIa (RTCIAT899_PA01110): acyl-homoserine-lactone synthase (autoinducer synthesis protein) TraI [K22955; EC 2.3.1.184]
- traIb (RTCIAT899_PB02960): acyl-homoserine-lactone synthase (autoinducer synthesis protein TraI) [K22955; EC 2.3.1.184]
- traRa (RTCIAT899_PA01050): conjugal transfer transcriptional regulator protein TraR [K19732]
- traRb (RTCIAT899_PB02900): conjugal transfer protein TraR [K19732]
- trbBa (RTCIAT899_PA01105): conjugal transfer protein TrbB [K20527; EC 7.4.2.8]
- trbBb (RTCIAT899_PB02955): conjugal transfer protein TrbB [K20527; EC 7.4.2.8]
- trbCa (RTCIAT899_PA01100): conjugal transfer protein TrbC [K20528]
- trbCb (RTCIAT899_PB02950): conjugal transfer protein TrbC [K20528]
- trbDa (RTCIAT899_PA01095): conjugal transfer protein TraD [K20529]
- trbDb (RTCIAT899_PB02945): conjugal transfer protein D [K20529]
- trbEa (RTCIAT899_PA01090): conjugal transfer protein TrbE [K20530; EC 7.4.2.8]
- trbEb (RTCIAT899_PB02940): conjugal transfer protein E [K20530; EC 7.4.2.8]
- trbJa (RTCIAT899_PA01085): conjugal transfer protein TrbJ [K20266]
- trbJb (RTCIAT899_PB02935): conjugal transfer protein TrbJ [K20266]
- trbKa (RTCIAT899_PA01080): conjugal transfer exclusion protein TrbK [K20555]
- trbLa (RTCIAT899_PA01075): conjugal transfer protein TrbL [K07344]
- trbLb (RTCIAT899_PB02930): conjugal transfer protein TrbL [K07344]
- trbFa (RTCIAT899_PA01070): conjugal transfer protein TrbF [K20531]
- trbFb (RTCIAT899_PB02925): conjugal transfer protein TrbF [K20531]
- trbGa (RTCIAT899_PA01065): conjugal transfer protein TrbG [K20532]
- trbGb (RTCIAT899_PB02920): conjugal transfer protein TrbG [K20532]
- trbHa (RTCIAT899_PA01060): conjugal transfer protein TrbH [K20267]
- trbHb (RTCIAT899_PB02915): conjugal transfer protein TrbH [K20267]
- trbIa (RTCIAT899_PA01055): conjugal transfer protein TrbI [K20533]
- trbIb (RTCIAT899_PB02910): conjugal transfer protein TrbI [K20533]
- traMa (RTCIAT899_PA01045): conjugal transfer transcriptional regulator TraM [K20272]
- traMb (RTCIAT899_PB02895): conjugal transfer protein TraM [K20272]
- RTCIAT899_CH00860: ABC transporter, substrate-binding protein [K02055]
- RTCIAT899_CH11575: Fe(3+) ABC transporter, periplasmic substrate-binding protein [K02055]
- RTCIAT899_CH15645: ABC transporter, substrate-binding protein [K02055]
- RTCIAT899_PB01840: putative polyamine/opine/phosphonate ABC transporter, periplasmic binding protein [K02055]
- RTCIAT899_PC02335: putative polyamine ABC transporter, substrate-binding protein [K02055]
- RTCIAT899_PC05130: putative polyamine ABC transporter, substrate-binding protein [K02055]
- RTCIAT899_PC08770: bacterial extracellular solute-binding protein family 8 [K02055]
- RTCIAT899_PC08795: ABC transporter, substrate-binding protein [K02055]
- RTCIAT899_CH00850: ABC transporter, permease protein [K02053]
- RTCIAT899_CH11585: Fe(3+) ABC transporter, permease protein [K02053]
- RTCIAT899_CH15660: ABC transporter, permease protein [K02053]
- RTCIAT899_PB01850: putative polyamine/opine/phosphonate ABC transporter, permease protein [K02053]
- RTCIAT899_PC05140: putative polyamine ABC transporter, permease protein [K02053]
- RTCIAT899_PC08810: ABC transporter, permease protein [K02053]
- RTCIAT899_CH00855: ABC transporter, permease protein [K02054]
- RTCIAT899_CH11580: Fe(3+) ABC transporter, permease protein [K02054]
- RTCIAT899_CH15655: ABC transporter, permease protein [K02054]
- RTCIAT899_PC05135: putative polyamine ABC transporter, permease protein [K02054]
- RTCIAT899_PC08815: ABC transporter, permease protein [K02054]
- RTCIAT899_CH00845: ABC transporter, ATP-binding protein [K02052]
- RTCIAT899_CH11590: Fe(3+) ABC transporter, ATP-binding protein [K02052]
- RTCIAT899_CH15650: ABC transporter, ATP-binding protein [K02052]
- RTCIAT899_PB01845: putative polyamine/opine/phosphonate ABC transporter, ATP-binding protein [K02052]
- RTCIAT899_PC05125: putative polyamine ABC transporter, ATP-binding protein [K02052]
- RTCIAT899_PC08820: ABC transporter, ATP-binding protein [K02052]
- RTCIAT899_CH03100: putative branched-chain amino acid ABC transporter, substrate-binding protein [K01999]
- RTCIAT899_CH09740: extracellular ligand-binding receptor [K01999]
- RTCIAT899_CH13855: amino acid ABC transporter, BraC-like substrate-binding protein [K01999]
- RTCIAT899_PB00235: amino acid ABC transporter, periplasmic binding protein [K01999]
- RTCIAT899_PC02850: leucine-specific-binding protein (LS-BP) (L-BP) [K01999]
- RTCIAT899_PC03035: putative hydrophobic amino acid ABC transporter, substrate-binding protein [K01999]
- RTCIAT899_PC06585: putative branched-chain amino acid ABC transporter, substrate-binding protein [K01999]
- RTCIAT899_PC07360: branched-chain amino acid ABC transporter, substrate-binding protein [K01999]
- RTCIAT899_CH03115: putative branched-chain amino acid ABC transporter, permease protein [K01997]
- RTCIAT899_CH06270: inner-membrane translocator [K01997]
- RTCIAT899_CH13880: amino acid ABC transporter, permease protein [K01997]
- RTCIAT899_PB00225: amino acid ABC transporter, permease protein [K01997]
- RTCIAT899_PC03020: putative hydrophobic amino acid ABC transporter, permease protein [K01997]
- RTCIAT899_PC06575: putative branched-chain amino acid ABC transporter, permease protein [K01997]
- RTCIAT899_PC07355: branched-chain amino acid ABC transporter, permease protein [K01997]
- RTCIAT899_CH03120: putative branched-chain amino acid ABC transporter, permease protein [K01998]
- RTCIAT899_CH13875: amino acid ABC transporter, permease protein [K01998]
- RTCIAT899_PB00230: amino acid ABC transporter, permease protein [K01998]
- RTCIAT899_PC03015: putative hydrophobic amino acid ABC transporter, permease protein [K01998]
- RTCIAT899_PC06580: putative branched-chain amino acid ABC transporter, permease protein [K01998]
- RTCIAT899_PC07350: branched-chain amino acid ABC transporter, permease protein [K01998]
- RTCIAT899_CH03105: putative branched-chain amino acid ABC transporter, ATP-binding protein [K01995]
- RTCIAT899_CH13870: amino acid ABC transporter, ATP-binding protein [K01995]
- RTCIAT899_PB00220: amino acid ABC transporter, ATP-binding protein [K01995]
- RTCIAT899_PC03030: putative hydrophobic amino acid ABC transporter, ATP-binding protein [K01995]
- RTCIAT899_PC06570: putative branched-chain amino acid ABC transporter, ATP-binding protein [K01995]
- RTCIAT899_PC07345: branched-chain amino acid ABC transporter, ATP-binding protein [K01995]
- RTCIAT899_CH03110: putative branched-chain amino acid ABC transporter, ATP-binding protein [K01996]
- RTCIAT899_CH13865: amino acid ABC transporter, ATP-binding protein [K01996]
- RTCIAT899_PB00240: amino acid ABC transporter, ATP-binding protein [K01996]
- RTCIAT899_PC03025: putative hydrophobic amino acid ABC transporter, ATP-binding protein [K01996]
- RTCIAT899_PC06590: putative branched-chain amino acid ABC transporter, ATP-binding protein [K01996]
- RTCIAT899_PC07340: branched-chain amino acid ABC transporter, ATP-binding protein [K01996]
- RTCIAT899_PC00125: hypothetical protein [K20276]
- RTCIAT899_CH02745: long-chain-fatty-acid--CoA ligase (Acyl-CoA synthetase) [K01897; EC 6.2.1.3]
- RTCIAT899_CH10490: zinc uptake transcriptional regulator protein [K09823]
- ribD (RTCIAT899_CH06470): riboflavin biosynthesis protein RibD [K11752; EC 3.5.4.26, 1.1.1.193]
- RTCIAT899_CH13070: periplasmic oligopeptide-binding protein [K15580]
- RTCIAT899_CH13075: oligopeptide transport system permease protein OppB [K15581]
- RTCIAT899_CH13080: oligopeptide transport system permease protein OppC [K15582]
- RTCIAT899_CH13085: oligopeptide transport ATP-binding protein OppD [K15583]
- RTCIAT899_CH13090: oligopeptide transport ATP-binding protein OppF [K10823]
- RTCIAT899_CH01420: ABC transporter, substrate binding protein [K02035]
- RTCIAT899_CH08905: extracellular solute-binding protein family 5 [K02035]
- RTCIAT899_CH18165: putative petide ABC transporter, substrate-binding protein [K02035]
- RTCIAT899_PC00260: putative peptide ABC transporter, substrate-binding protein [K02035]
- RTCIAT899_PC01370: putative peptide ABC transporter, substrate-binding protein [K02035]
- RTCIAT899_PC02045: putative peptide ABC transporter, substrate-binding protein [K02035]
- RTCIAT899_PC02100: putative peptide ABC transporter, substrate-binding protein [K02035]
- RTCIAT899_PC03085: putative glutathione ABC transporter, substrate-binding protein [K02035]
- RTCIAT899_PC03320: ABC transporter, substrate binding protein [K02035]
- RTCIAT899_PC03650: putative oligopeptide ABC transporter, substrate-binding protein [K02035]
- RTCIAT899_PC03775: putative peptide ABC transporter, substrate-binding protein [K02035]
- RTCIAT899_PC04150: putative oligopeptide ABC transporter, substrate-binding protein [K02035]
- RTCIAT899_PC04405: putative oligopeptide ABC transporter, substrate-binding protein [K02035]
- RTCIAT899_PC04685: extracellular solute-binding protein family 5 [K02035]
- prbA (RTCIAT899_PC04715): proline betaine ABC transporter, substrate-binding protein PrbA [K02035]
- RTCIAT899_PC07270: putative peptide ABC transporter, substrate-binding protein [K02035]
- RTCIAT899_PC08190: putative peptide ABC transporter, substrate-binding protein [K02035]
- RTCIAT899_PC08375: putative peptide ABC transporter, substrate-binding protein [K02035]
- RTCIAT899_PC08895: putative peptide ABC transporter, substrate-binding protein [K02035]
- RTCIAT899_PC09150: putative peptide ABC transporter, substrate-binding protein [K02035]
- RTCIAT899_CH01415: ABC transporter, permease protein [K02033]
- RTCIAT899_CH18160: putative petide ABC transporter, permease protein [K02033]
- RTCIAT899_PC00255: putative peptide ABC transporter, permease protein [K02033]
- RTCIAT899_PC01385: putative peptide ABC transporter, permease protein [K02033]
- RTCIAT899_PC02050: putative peptide ABC transporter, permease protein [K02033]
- RTCIAT899_PC02095: putative peptide ABC transporter, permease protein [K02033]
- RTCIAT899_PC03080: putative glutathione ABC transporter, permease protein [K02033]
- RTCIAT899_PC03325: ABC transporter, permease protein [K02033]
- RTCIAT899_PC03645: putative oligopeptide ABC transporter, permease protein [K02033]
- RTCIAT899_PC03770: putative peptide ABC transporter, permease protein [K02033]
- RTCIAT899_PC04155: putative oligopeptide ABC transporter, permease protein [K02033]
- RTCIAT899_PC04410: putative oligopeptide ABC transporter, permease protein [K02033]
- prbB (RTCIAT899_PC04710): proline betaine ABC transporter, permease protein PrbB [K02033]
- RTCIAT899_PC07265: putative peptide ABC transporter, permease protein [K02033]
- RTCIAT899_PC08185: putative peptide ABC transporter, permease protein [K02033]
- RTCIAT899_PC08380: putative peptide ABC transporter, permease protein [K02033]
- RTCIAT899_PC08880: putative peptide ABC transporter, permease protein [K02033]
- RTCIAT899_PC09155: putative peptide ABC transporter, permease protein [K02033]
- RTCIAT899_CH01410: ABC transporter, permease protein [K02034]
- RTCIAT899_CH18155: putative petide ABC transporter, permease protein [K02034]
- RTCIAT899_PC00250: putative peptide ABC transporter, permease protein [K02034]
- RTCIAT899_PC01380: putative peptide ABC transporter, permease protein [K02034]
- RTCIAT899_PC02055: putative peptide ABC transporter, permease protein [K02034]
- RTCIAT899_PC02090: putative peptide ABC transporter, permease protein [K02034]
- RTCIAT899_PC03075: putative glutathione ABC transporter, permease protein [K02034]
- RTCIAT899_PC03330: ABC transporter, permease protein [K02034]
- RTCIAT899_PC03640: putative oligopeptide ABC transporter, permease protein [K02034]
- RTCIAT899_PC03765: putative peptide ABC transporter, permease protein [K02034]
- RTCIAT899_PC04160: putative oligopeptide ABC transporter, permease protein [K02034]
- RTCIAT899_PC04415: putative oligopeptide ABC transporter, permease protein [K02034]
- prbC (RTCIAT899_PC04705): proline betaine ABC transporter, permease protein PrbC [K02034]
- RTCIAT899_PC07260: putative peptide ABC transporter, permease protein [K02034]
- RTCIAT899_PC08180: putative peptide ABC transporter, permease protein [K02034]
- RTCIAT899_PC08385: putative peptide ABC transporter, permease protein [K02034]
- RTCIAT899_PC08875: putative peptide ABC transporter, permease protein [K02034]
- RTCIAT899_PC09160: putative peptide ABC transporter, permease protein [K02034]
- RTCIAT899_CH18150: putative petide ABC transporter, ATP-binding protein [K02031]
- RTCIAT899_PC00245: putative peptide ABC transporter, ATP-binding protein [K02031]
- RTCIAT899_PC01375: putative peptide ABC transporter, ATP-binding protein [K02031]
- RTCIAT899_PC02060: putative peptide ABC transporter, ATP-binding protein [K02031]
- RTCIAT899_PC02085: putative peptide ABC transporter, ATP-binding protein [K02031]
- RTCIAT899_PC03060: putative glutathione ABC transporter, ATP-binding protein [K02031]
- RTCIAT899_PC03335: ABC transporter, ATP-binding protein [K02031]
- RTCIAT899_PC03635: putative oligopeptide ABC transporter, ATP-binding protein [K02031]
- RTCIAT899_PC03780: putative peptide ABC transporter, ATP-binding protein [K02031]
- RTCIAT899_PC04165: putative oligopeptide ABC transporter, substrate-binding protein [K02031]
- RTCIAT899_PC04420: putative oligopeptide ABC transporter, ATP-binding protein [K02031]
- prbD (RTCIAT899_PC04700): proline betaine ABC transporter, ATP-binding protein PrbD [K02031]
- RTCIAT899_PC07275: putative peptide ABC transporter, ATP-binding protein [K02031]
- RTCIAT899_PC08165: putative peptide ABC transporter, ATP-binding protein [K02031]
- RTCIAT899_PC08390: putative peptide ABC transporter, ATP-binding protein [K02031]
- RTCIAT899_PC08890: putative peptide ABC transporter, ATP-binding protein [K02031]
- RTCIAT899_PC09185: putative peptide ABC transporter, ATP-binding protein [K02031]
- RTCIAT899_CH18145: ABC transporter, ATP-binding protein [K02032]
- RTCIAT899_PC08160: putative peptide ABC transporter, ATP-binding protein [K02032]
- RTCIAT899_PC08885: putative peptide ABC transporter, ATP-binding protein [K02032]
- RTCIAT899_CH02595: inner membrane protein OxaA [K03217]
- RTCIAT899_CH03150: bifunctional preprotein translocase subunit SecD/SecF [K12257]
- RTCIAT899_CH07965: bifunctional preprotein translocase subunit SecD/SecF [K12257]
- RTCIAT899_CH07345: preprotein translocase subunit SecE [K03073]
- RTCIAT899_CH09300: preprotein translocase subunit SecG [K03075]
- secY (RTCIAT899_CH07515): preprotein translocase, SecY subunit [K03076]
- yajC (RTCIAT899_CH07960): preprotein translocase, YajC subunit [K03210]
- secA (RTCIAT899_CH16230): preprotein translocase, SecA subunit [K03070; EC 7.4.2.8]
- RTCIAT899_CH17130: cell division protein FtsY [K03110]
- secB (RTCIAT899_CH00030): protein-export chaperone SecB [K03071]
- ffh (RTCIAT899_CH17165): signal recognition particle protein [K03106; EC 3.6.5.4]
- RTCIAT899_CH15445: phospholipase C [K01114; EC 3.1.4.3]
- RTCIAT899_PC02340: putative polyamine ABC transporter, permease protein

Name of this pathway: Quorum sensing - Rhizobium tropici
KEGG pathway rtr02024
Class: Cellular Processes > Cellular community - prokaryotes

Quorum sensing (QS) is a regulatory system that allows bacteria to share information about cell density and adjust gene expression accordingly. All QS bacteria produce and release chemical signal molecules called autoinducers (AIs) that increase in concentration as a function of cell density. The most commonly studied AIs belong to one of the following three categories: acylated homoserine lactones, also referred to as AI-1, used by Gram-negative bacteria; peptide signals, used by Gram-positive bacteria; and AI-2, used by both Gram-negative and Gram-positive bacteria. QS can be divided into at least 4 steps: production of AIs by the bacterial cell; release of AIs, either actively or passively, into the surrounding environment; recognition of AIs by specific receptors; and leading to changes in gene regulation once they exceed a threshold concentration. The processes controlled by QS include virulence, competence, conjugation, antibiotic production, motility, sporulation, and biofilm formation.
